Organism: Camellia sinensis
Source: TeaCyc enzyme list, placed on PMN pathways by enzyme name (computationally predicted pathway/genome database)

Steps:
1. 5 H+ [in] + NADH [in] + a ubiquinone <=> 4 H+ [out] + NAD+ [in] + a ubiquinol (EC 7.1.1.2; location: inner membrane (sensu Gram-negative Bacteria))
   enzyme: NADH:ubiquinone oxidoreductase (H+-transporting), encoded by CSS0019774, CSS0020063, CSS0041328, CSS0020361, CSS0021164, CSS0022079, CSS0022085, CSS0043422, CSS0043471, CSS0022568, CSS0022661, CSS0043835, CSS0022865, CSS0044163, CSS0023173, CSS0044395, CSS0023353, CSS0000705, CSS0000875, CSS0024062, CSS0024293, CSS0024971, CSS0004107, CSS0025775, CSS0025908, CSS0025973, CSS0005533, CSS0005564, CSS0026545, CSS0007099, CSS0008021, CSS0028305, CSS0010087, CSS0029512, CSS0030294, CSS0011317, CSS0011485, CSS0011532, CSS0030568, CSS0031338, CSS0045201, CSS0045283, CSS0045306, CSS0046399, CSS0034435, CSS0046941, CSS0034759, CSS0014288, CSS0014320, CSS0048723, CSS0049015, CSS0015256, CSS0015485, CSS0037018, CSS0050145, CSS0050385, CSS0037788, CSS0038235, CSS0038532, CSS0017493, CSS0038723, CSS0039899, CSS0018773, CSS0018871, CSS0019093
   enzyme: NADH:ubiquinone oxidoreductase, encoded by CSS0022345, CSS0043984, CSS0023522, CSS0002662, CSS0004034, CSS0029454, CSS0011946, CSS0012546, CSS0045641, CSS0034317, CSS0034801, CSS0035477, CSS0039381, CSS0039530
2. a ubiquinol + 2 oxidized c-type cytochrome [out] => 2 H+ [out] + a ubiquinone + 2 reduced c-type cytochrome [out] (EC 7.1.1.8)
   enzyme: ubiquinol-cytochrome C oxidoreductase, encoded by CSS0041183, CSS0044186, CSS0000823, CSS0002131, CSS0002340, CSS0003522, CSS0006231, CSS0007751, CSS0032616, CSS0045310, CSS0045329, CSS0034285, CSS0014018, CSS0035256, CSS0019196
3. dioxygen [in] + 8 H+ [in] + 4 reduced c-type cytochrome [out] => 4 H+ [out] + 2 H2O [in] + 4 oxidized c-type cytochrome [out] (EC 7.1.1.9)
   enzyme: cytochrome c oxidase, encoded by CSS0019509, CSS0040664, CSS0040703, CSS0019605, CSS0040733, CSS0040769, CSS0040788, CSS0019745, CSS0040876, CSS0019910, CSS0041028, CSS0041055, CSS0041076, CSS0041078, CSS0019971, CSS0019975, CSS0041092, CSS0041094, CSS0041116, CSS0041146, CSS0020049, CSS0020088, CSS0041237, CSS0020212, CSS0041312, CSS0020240, CSS0041664, CSS0020666, CSS0020691, CSS0020701, CSS0041845, CSS0041862, CSS0041874, CSS0020723, CSS0041976, CSS0020883, CSS0042174, CSS0021183, CSS0042407, CSS0021241, CSS0042458, CSS0021467, CSS0021472, CSS0021477, CSS0042631, CSS0021580, CSS0021685, CSS0042813, CSS0042857, CSS0021850, CSS0021858, CSS0043018, CSS0043019, CSS0043113, CSS0043163, CSS0043186, CSS0022076, CSS0043275, CSS0043356, CSS0022225, CSS0043462, CSS0022384, CSS0022601, CSS0043703, CSS0043748, CSS0022774, CSS0043923, CSS0022819, CSS0043993, CSS0044002, CSS0044020, CSS0044046, CSS0044047, CSS0022917, CSS0022999, CSS0023123, CSS0023301, CSS0023372, CSS0044426, CSS0023404, CSS0023407, CSS0000090, CSS0000177, CSS0000283, CSS0023623, CSS0000415, CSS0023670, CSS0000500, CSS0023703, CSS0023734, CSS0023739, CSS0023773, CSS0000702, CSS0000802, CSS0000812, CSS0023862, CSS0000888, CSS0000985, CSS0000998, CSS0001071, CSS0001158, CSS0024006, CSS0024052, CSS0001265, CSS0001296, CSS0001363, CSS0024204, CSS0001629, CSS0024234, CSS0001764, CSS0001805, CSS0001936, CSS0024375, CSS0024547, CSS0002292, CSS0002346, CSS0024686, CSS0002429, CSS0024748, CSS0002611, CSS0024854, CSS0024855, CSS0024872, CSS0002757, CSS0024934, CSS0024946, CSS0002911, CSS0024981, CSS0025024, CSS0003323, CSS0003335, CSS0025291, CSS0025414, CSS0003792, CSS0025425, CSS0025460, CSS0025493, CSS0025496, CSS0025522, CSS0025567, CSS0004155, CSS0004185, CSS0004326, CSS0025835, CSS0025842, CSS0004614, CSS0025844, CSS0025927, CSS0025930, CSS0004860, CSS0004895, CSS0004902, CSS0004942, CSS0026076, CSS0005358, CSS0005376, CSS0005400, CSS0005444, CSS0005572, CSS0005625, CSS0005729, CSS0026444, CSS0005769, CSS0005884, CSS0006046, CSS0006210, CSS0006257, CSS0006275, CSS0006322, CSS0026744, CSS0026755, CSS0006525, CSS0006625, CSS0026881, CSS0006696, CSS0026941, CSS0027036, CSS0007061, CSS0027162, CSS0007172, CSS0027211, CSS0027274, CSS0007363, CSS0007422, CSS0007467, CSS0027367, CSS0007626, CSS0007761, CSS0007876, CSS0027624, CSS0008042, CSS0008043, CSS0027697, CSS0008145, CSS0008333, CSS0008491, CSS0008495, CSS0008543, CSS0008625, CSS0028078, CSS0008727, CSS0008800, CSS0008821, CSS0028130, CSS0008917, CSS0008928, CSS0009009, CSS0009101, CSS0009192, CSS0028380, CSS0009345, CSS0009383, CSS0009452, CSS0009511, CSS0009517, CSS0028516, CSS0009569, CSS0009634, CSS0009742, CSS0009783, CSS0028828, CSS0028908, CSS0028942, CSS0010083, CSS0010098, CSS0010206, CSS0010229, CSS0029209, CSS0010402, CSS0010441, CSS0029530, CSS0029589, CSS0029603, CSS0010701, CSS0029690, CSS0010775, CSS0029827, CSS0029849, CSS0029879, CSS0029885, CSS0029905, CSS0010914, CSS0011001, CSS0030133, CSS0030331, CSS0011438, CSS0030460, CSS0030527, CSS0030529, CSS0030541, CSS0011652, CSS0030662, CSS0011746, CSS0011757, CSS0030716, CSS0011829, CSS0030806, CSS0030931, CSS0011919, CSS0031013, CSS0031093, CSS0031160, CSS0031189, CSS0031234, CSS0031260, CSS0031294, CSS0012333, CSS0031326, CSS0031385, CSS0012458, CSS0031601, CSS0012594, CSS0012603, CSS0031689, CSS0031768, CSS0031779, CSS0031816, CSS0031873, CSS0012738, CSS0012747, CSS0031883, CSS0031956, CSS0044590, CSS0032165, CSS0032184, CSS0032278, CSS0032375, CSS0044905, CSS0032613, CSS0045035, CSS0032796, CSS0032854, CSS0032876, CSS0045316, CSS0032948, CSS0045358, CSS0045371, CSS0033007, CSS0033071, CSS0013314, CSS0033088, CSS0033139, CSS0033180, CSS0045483, CSS0033191, CSS0013359, CSS0045524, CSS0045541, CSS0033362, CSS0033363, CSS0045674, CSS0033469, CSS0033489, CSS0013501, CSS0045739, CSS0033537, CSS0045862, CSS0013538, CSS0013563, CSS0046018, CSS0033684, CSS0033697, CSS0046064, CSS0013621, CSS0033743, CSS0033767, CSS0046115, CSS0033831, CSS0046235, CSS0033961, CSS0013768, CSS0046443, CSS0013791, CSS0013834, CSS0013870, CSS0046560, CSS0013890, CSS0046626, CSS0046629, CSS0034379, CSS0013909, CSS0034399, CSS0034456, CSS0034607, CSS0034658, CSS0034670, CSS0047081, CSS0047367, CSS0014203, CSS0014235, CSS0047470, CSS0035153, CSS0047545, CSS0014262, CSS0035230, CSS0047586, CSS0014283, CSS0035313, CSS0035320, CSS0047655, CSS0035369, CSS0035407, CSS0035422, CSS0047732, CSS0035494, CSS0035538, CSS0047908, CSS0035648, CSS0048116, CSS0048121, CSS0035855, CSS0048179, CSS0048245, CSS0014638, CSS0048288, CSS0036079, CSS0048366, CSS0014724, CSS0048420, CSS0036248, CSS0036280, CSS0048538, CSS0014775, CSS0048577, CSS0036451, CSS0036469, CSS0014888, CSS0014993, CSS0015097, CSS0049067, CSS0036596, CSS0015158, CSS0015180, CSS0049365, CSS0036751, CSS0036778, CSS0036841, CSS0049711, CSS0049737, CSS0049742, CSS0049770, CSS0049842, CSS0049858, CSS0036929, CSS0015530, CSS0036962, CSS0050030, CSS0037017, CSS0037033, CSS0050148, CSS0015663, CSS0037101, CSS0050329, CSS0037196, CSS0050393, CSS0015782, CSS0015790, CSS0050440, CSS0015870, CSS0037281, CSS0015896, CSS0015986, CSS0037377, CSS0016055, CSS0016296, CSS0016337, CSS0037753, CSS0016376, CSS0016565, CSS0038069, CSS0038084, CSS0038176, CSS0016881, CSS0016990, CSS0038585, CSS0017078, CSS0017180, CSS0017280, CSS0038843, CSS0017325, CSS0017340, CSS0038884, CSS0017884, CSS0017893, CSS0017456, CSS0017950, CSS0017965, CSS0018049, CSS0039190, CSS0039242, CSS0018142, CSS0018195, CSS0018220, CSS0018274, CSS0039413, CSS0018334, CSS0039469, CSS0039487, CSS0039582, CSS0018499, CSS0039870, CSS0039955, CSS0039962, CSS0039969, CSS0040009, CSS0018945, CSS0040125, CSS0040272, CSS0040292, CSS0040377, CSS0019315, CSS0019316, CSS0019326, CSS0019394, CSS0040520
4. a ubiquinone + succinate [in] => a ubiquinol + fumarate [in] (EC 1.3.5.1; location: inner membrane (sensu Gram-negative Bacteria))
   enzyme: succinate:quinone oxidoreductase, encoded by CSS0001011, CSS0002518, CSS0038581

Genes (572): CSS0019774, CSS0020063, CSS0041328, CSS0020361, CSS0021164, CSS0022079, CSS0022085, CSS0043422, CSS0043471, CSS0022345, CSS0022568, CSS0022661, CSS0043835, CSS0043984, CSS0022865, CSS0044163, CSS0023173, CSS0044395, CSS0023353, CSS0023522, CSS0000705, CSS0000875, CSS0024062, CSS0024293, CSS0002662, CSS0024971, CSS0004034, CSS0004107, CSS0025775, CSS0025908, CSS0025973, CSS0005533, CSS0005564, CSS0026545, CSS0007099, CSS0008021, CSS0028305, CSS0010087, CSS0029454, CSS0029512, CSS0030294, CSS0011317, CSS0011485, CSS0011532, CSS0030568, CSS0011946, CSS0031338, CSS0012546, CSS0045201, CSS0045283, CSS0045306, CSS0045641, CSS0046399, CSS0034317, CSS0034435, CSS0046941, CSS0034759, CSS0034801, CSS0014288, CSS0014320, CSS0035477, CSS0048723, CSS0049015, CSS0015256, CSS0015485, CSS0037018, CSS0050145, CSS0050385, CSS0037788, CSS0038235, CSS0038532, CSS0017493, CSS0038723, CSS0039381, CSS0039530, CSS0039899, CSS0018773, CSS0018871, CSS0019093, CSS0041183, CSS0044186, CSS0000823, CSS0002131, CSS0002340, CSS0003522, CSS0006231, CSS0007751, CSS0032616, CSS0045310, CSS0045329, CSS0034285, CSS0014018, CSS0035256, CSS0019196, CSS0019509, CSS0040664, CSS0040703, CSS0019605, CSS0040733, CSS0040769, CSS0040788, CSS0019745, CSS0040876, CSS0019910, CSS0041028, CSS0041055, CSS0041076, CSS0041078, CSS0019971, CSS0019975, CSS0041092, CSS0041094, CSS0041116, CSS0041146, CSS0020049, CSS0020088, CSS0041237, CSS0020212, CSS0041312, CSS0020240, CSS0041664, CSS0020666, CSS0020691, CSS0020701, CSS0041845, CSS0041862, CSS0041874, CSS0020723, CSS0041976, CSS0020883, CSS0042174, CSS0021183, CSS0042407, CSS0021241, CSS0042458, CSS0021467, CSS0021472, CSS0021477, CSS0042631, CSS0021580, CSS0021685, CSS0042813, CSS0042857, CSS0021850, CSS0021858, CSS0043018, CSS0043019, CSS0043113, CSS0043163, CSS0043186, CSS0022076, CSS0043275, CSS0043356, CSS0022225, CSS0043462, CSS0022384, CSS0022601, CSS0043703, CSS0043748, CSS0022774, CSS0043923, CSS0022819, CSS0043993, CSS0044002, CSS0044020, CSS0044046, CSS0044047, CSS0022917, CSS0022999, CSS0023123, CSS0023301, CSS0023372, CSS0044426, CSS0023404, CSS0023407, CSS0000090, CSS0000177, CSS0000283, CSS0023623, CSS0000415, CSS0023670, CSS0000500, CSS0023703, CSS0023734, CSS0023739, CSS0023773, CSS0000702, CSS0000802, CSS0000812, CSS0023862, CSS0000888, CSS0000985, CSS0000998, CSS0001071, CSS0001158, CSS0024006, CSS0024052, CSS0001265, CSS0001296, CSS0001363, CSS0024204, CSS0001629, CSS0024234, CSS0001764, CSS0001805, CSS0001936, CSS0024375, CSS0024547, CSS0002292, CSS0002346, CSS0024686, CSS0002429, CSS0024748, CSS0002611, CSS0024854, CSS0024855, CSS0024872, CSS0002757, CSS0024934, CSS0024946, CSS0002911, CSS0024981, CSS0025024, CSS0003323, CSS0003335, CSS0025291, CSS0025414, CSS0003792, CSS0025425, CSS0025460, CSS0025493, CSS0025496, CSS0025522, CSS0025567, CSS0004155, CSS0004185, CSS0004326, CSS0025835, CSS0025842, CSS0004614, CSS0025844, CSS0025927, CSS0025930, CSS0004860, CSS0004895, CSS0004902, CSS0004942, CSS0026076, CSS0005358, CSS0005376, CSS0005400, CSS0005444, CSS0005572, CSS0005625, CSS0005729, CSS0026444, CSS0005769, CSS0005884, CSS0006046, CSS0006210, CSS0006257, CSS0006275, CSS0006322, CSS0026744, CSS0026755, CSS0006525, CSS0006625, CSS0026881, CSS0006696, CSS0026941, CSS0027036, CSS0007061, CSS0027162, CSS0007172, CSS0027211, CSS0027274, CSS0007363, CSS0007422, CSS0007467, CSS0027367, CSS0007626, CSS0007761, CSS0007876, CSS0027624, CSS0008042, CSS0008043, CSS0027697, CSS0008145, CSS0008333, CSS0008491, CSS0008495, CSS0008543, CSS0008625, CSS0028078, CSS0008727, CSS0008800, CSS0008821, CSS0028130, CSS0008917, CSS0008928, CSS0009009, CSS0009101, CSS0009192, CSS0028380, CSS0009345, CSS0009383, CSS0009452, CSS0009511, CSS0009517, CSS0028516, CSS0009569, CSS0009634, CSS0009742, CSS0009783, CSS0028828, CSS0028908, CSS0028942, CSS0010083, CSS0010098, CSS0010206, CSS0010229, CSS0029209, CSS0010402, CSS0010441, CSS0029530, CSS0029589, CSS0029603, CSS0010701, CSS0029690, CSS0010775, CSS0029827, CSS0029849, CSS0029879, CSS0029885, CSS0029905, CSS0010914, CSS0011001, CSS0030133, CSS0030331, CSS0011438, CSS0030460, CSS0030527, CSS0030529, CSS0030541, CSS0011652, CSS0030662, CSS0011746, CSS0011757, CSS0030716, CSS0011829, CSS0030806, CSS0030931, CSS0011919, CSS0031013, CSS0031093, CSS0031160, CSS0031189, CSS0031234, CSS0031260, CSS0031294, CSS0012333, CSS0031326, CSS0031385, CSS0012458, CSS0031601, CSS0012594, CSS0012603, CSS0031689, CSS0031768, CSS0031779, CSS0031816, CSS0031873, CSS0012738, CSS0012747, CSS0031883, CSS0031956, CSS0044590, CSS0032165, CSS0032184, CSS0032278, CSS0032375, CSS0044905, CSS0032613, CSS0045035, CSS0032796, CSS0032854, CSS0032876, CSS0045316, CSS0032948, CSS0045358, CSS0045371, CSS0033007, CSS0033071, CSS0013314, CSS0033088, CSS0033139, CSS0033180, CSS0045483, CSS0033191, CSS0013359, CSS0045524, CSS0045541, CSS0033362, CSS0033363, CSS0045674, CSS0033469, CSS0033489, CSS0013501, CSS0045739, CSS0033537, CSS0045862, CSS0013538, CSS0013563, CSS0046018, CSS0033684, CSS0033697, CSS0046064, CSS0013621, CSS0033743, CSS0033767, CSS0046115, CSS0033831, CSS0046235, CSS0033961, CSS0013768, CSS0046443, CSS0013791, CSS0013834, CSS0013870, CSS0046560, CSS0013890, CSS0046626, CSS0046629, CSS0034379, CSS0013909, CSS0034399, CSS0034456, CSS0034607, CSS0034658, CSS0034670, CSS0047081, CSS0047367, CSS0014203, CSS0014235, CSS0047470, CSS0035153, CSS0047545, CSS0014262, CSS0035230, CSS0047586, CSS0014283, CSS0035313, CSS0035320, CSS0047655, CSS0035369, CSS0035407, CSS0035422, CSS0047732, CSS0035494, CSS0035538, CSS0047908, CSS0035648, CSS0048116, CSS0048121, CSS0035855, CSS0048179, CSS0048245, CSS0014638, CSS0048288, CSS0036079, CSS0048366, CSS0014724, CSS0048420, CSS0036248, CSS0036280, CSS0048538, CSS0014775, CSS0048577, CSS0036451, CSS0036469, CSS0014888, CSS0014993, CSS0015097, CSS0049067, CSS0036596, CSS0015158, CSS0015180, CSS0049365, CSS0036751, CSS0036778, CSS0036841, CSS0049711, CSS0049737, CSS0049742, CSS0049770, CSS0049842, CSS0049858, CSS0036929, CSS0015530, CSS0036962, CSS0050030, CSS0037017, CSS0037033, CSS0050148, CSS0015663, CSS0037101, CSS0050329, CSS0037196, CSS0050393, CSS0015782, CSS0015790, CSS0050440, CSS0015870, CSS0037281, CSS0015896, CSS0015986, CSS0037377, CSS0016055, CSS0016296, CSS0016337, CSS0037753, CSS0016376, CSS0016565, CSS0038069, CSS0038084, CSS0038176, CSS0016881, CSS0016990, CSS0038585, CSS0017078, CSS0017180, CSS0017280, CSS0038843, CSS0017325, CSS0017340, CSS0038884, CSS0017884, CSS0017893, CSS0017456, CSS0017950, CSS0017965, CSS0018049, CSS0039190, CSS0039242, CSS0018142, CSS0018195, CSS0018220, CSS0018274, CSS0039413, CSS0018334, CSS0039469, CSS0039487, CSS0039582, CSS0018499, CSS0039870, CSS0039955, CSS0039962, CSS0039969, CSS0040009, CSS0018945, CSS0040125, CSS0040272, CSS0040292, CSS0040377, CSS0019315, CSS0019316, CSS0019326, CSS0019394, CSS0040520, CSS0001011, CSS0002518, CSS0038581

The pathway described above is: aerobic respiration I (cytochrome c)

Identifier: PWY-3781
Pathway class: Aerobic Respiration; Electron Transfer Chains
Evidence in the reference record: computational

Summary (from the reference record of this pathway):
NADH and FADH2 are formed in the glycolytic and TCA cycles. Each of these energy-rich molecules has a pair of electrons with high transfer potential. The free energy liberated during transfer of those electrons can be used for synthesizing ATP. This electron transfer is performed by a series of four large electron carriers complexes also known as complex I-IV (electron transport chain or respiratory chain), present in the inner mitochondrial membrane. These complexes facilitate the passage of electrons from lower to higher redox potentials. Of those complexes, complex I and II are involved in the oxidation of NADH and FADH2. The flow of electrons resulting from this oxidation causes protons to be pumped from the matrix side to the intermembrane space. This flow generates a proton-motive force composed of a pH gradient and a membrane potential. Those protons flow back into the matrix through various routes. Particularly, protons flow back through the ATP-synthesizing complex embedded in the mitochondrial membrane leading to the synthesis of ATP. Aerobic respiration combines the transport of electrons resulting from the oxidation of NADH and FADH2, paralleled with the creation of a proton gradient and accompanying membrane potential, leading to the synthesis of ATP.
